A KEGG organism pathway
Organism: Ruania halotolerans (Prokaryotes > Bacteria > Actinomycetota > Ruania)
The steps and any description are KEGG's general ones. This genome's genes are matched to them by orthology.

Reaction sequence 1 (genes listed for only part of it):
1) Phosphoenolpyruvate + D-Erythrose 4-phosphate => 2-Dehydro-3-deoxy-D-arabino-heptonate 7-phosphate. Phosphoenolpyruvate + D-Erythrose 4-phosphate + H2O <=> 2-Dehydro-3-deoxy-D-arabino-heptonate 7-phosphate + Orthophosphate (R01826, EC 2.5.1.54). Catalysed by 3-deoxy-7-phosphoheptulonate synthase: LQF10_03110, LQF10_10025.
2) 2-Dehydro-3-deoxy-D-arabino-heptonate 7-phosphate => 3-Dehydroquinate. 2-Dehydro-3-deoxy-D-arabino-heptonate 7-phosphate <=> 3-Dehydroquinate + Orthophosphate (R03083, EC 4.2.3.4). Catalysed by 3-dehydroquinate synthase: aroB (LQF10_09560).
3) 3-Dehydroquinate <=> 3-Dehydroshikimate. 3-Dehydroquinate <=> 3-Dehydroshikimate + H2O (R03084, EC 4.2.1.10). Catalysed by 3-dehydroquinate dehydratase II: LQF10_09555.
4) 3-Dehydroshikimate <=> Shikimate. Reaction R02413. No gene is listed for this step.
5) Shikimate => Shikimate 3-phosphate. ATP + Shikimate <=> ADP + Shikimate 3-phosphate (R02412, EC 2.7.1.71). Catalysed by shikimate kinase: LQF10_09565.
6) Shikimate 3-phosphate <=> 5-O-(1-Carboxyvinyl)-3-phosphoshikimate. Phosphoenolpyruvate + Shikimate 3-phosphate <=> Orthophosphate + 5-O-(1-Carboxyvinyl)-3-phosphoshikimate (R03460, EC 2.5.1.19). Catalysed by 3-phosphoshikimate 1-carboxyvinyltransferase: aroA (LQF10_05845).
7) 5-O-(1-Carboxyvinyl)-3-phosphoshikimate => Chorismate. 5-O-(1-Carboxyvinyl)-3-phosphoshikimate <=> Chorismate + Orthophosphate (R01714, EC 4.2.3.5). Catalysed by chorismate synthase: aroC (LQF10_09570).

Reaction sequence 2:
1) Chorismate => Anthranilate. Chorismate + Ammonia <=> Anthranilate + Pyruvate + H2O (R00985, EC 4.1.3.27). Catalysed by anthranilate synthase component I: LQF10_08330. Alternatively: Chorismate + L-Glutamine <=> Anthranilate + Pyruvate + L-Glutamate (R00986, EC 4.1.3.27). Catalysed by anthranilate synthase component I: LQF10_08330.
2) Anthranilate <=> N-(5-Phospho-D-ribosyl)anthranilate. N-(5-Phospho-D-ribosyl)anthranilate + Diphosphate <=> Anthranilate + 5-Phospho-alpha-D-ribose 1-diphosphate (R01073, EC 2.4.2.18). Catalysed by anthranilate phosphoribosyltransferase: trpD (LQF10_10055).
3) N-(5-Phospho-D-ribosyl)anthranilate <=> 1-(2-Carboxyphenylamino)-1-deoxy-D-ribulose 5-phosphate (R03509, EC 5.3.1.24). Catalysed by phosphoribosyl isomerase A: priA (LQF10_11520).
4) 1-(2-Carboxyphenylamino)-1-deoxy-D-ribulose 5-phosphate <=> Indoleglycerol phosphate. 1-(2-Carboxyphenylamino)-1-deoxy-D-ribulose 5-phosphate <=> Indoleglycerol phosphate + CO2 + H2O (R03508, EC 4.1.1.48). Catalysed by indole-3-glycerol phosphate synthase: trpC (LQF10_08355).
5) Indoleglycerol phosphate <=> L-Tryptophan. L-Serine + Indoleglycerol phosphate <=> L-Tryptophan + D-Glyceraldehyde 3-phosphate + H2O (R02722, EC 4.2.1.20). Catalysed by tryptophan synthase alpha chain: trpA (LQF10_08365); tryptophan synthase beta chain: trpB (LQF10_08360).

Reaction sequence 3:
1) Chorismate <=> Prephenate (R01715, EC 5.4.99.5). Catalysed by chorismate mutase: LQF10_12555.
2) Prephenate => Phenylpyruvate. Prephenate <=> Phenylpyruvate + H2O + CO2 (R01373, EC 4.2.1.51). Catalysed by prephenate dehydratase: LQF10_12245.
3) Phenylpyruvate <=> L-Phenylalanine. L-Phenylalanine + 2-Oxoglutarate <=> Phenylpyruvate + L-Glutamate (R00694, EC 2.6.1.9). Catalysed by histidinol-phosphate aminotransferase: LQF10_11540.

Reaction sequence 4:
1) Chorismate <=> Prephenate. Reaction R01715 (LQF10_12555), as in step 1 of reaction sequence 3.
2) Prephenate <=> 3-(4-Hydroxyphenyl)pyruvate. Prephenate + NAD+ <=> 3-(4-Hydroxyphenyl)pyruvate + CO2 + NADH + H+ (R01728, EC 1.3.1.12). Catalysed by prephenate dehydrogenase: LQF10_08700.
3) 3-(4-Hydroxyphenyl)pyruvate <=> L-Tyrosine. L-Tyrosine + 2-Oxoglutarate <=> 3-(4-Hydroxyphenyl)pyruvate + L-Glutamate (R00734, EC 2.6.1.9). Catalysed by histidinol-phosphate aminotransferase: LQF10_11540.

Further reactions:
  L-Arogenate => L-Phenylalanine. L-Arogenate <=> L-Phenylalanine + H2O + CO2 (R00691, EC 4.2.1.51). Catalysed by prephenate dehydratase: LQF10_12245.
  Indoleglycerol phosphate <=> Indole. Indoleglycerol phosphate <=> Indole + D-Glyceraldehyde 3-phosphate (R02340, EC 4.2.1.20). Catalysed by tryptophan synthase alpha chain: trpA; tryptophan synthase beta chain: trpB.
  Indole => L-Tryptophan. L-Serine + Indole <=> L-Tryptophan + H2O (R00674, EC 4.2.1.20). Catalysed by tryptophan synthase alpha chain: trpA; tryptophan synthase beta chain: trpB.

Compounds on the reference map, across all species:
Phosphoenolpyruvate; L-Tryptophan; L-Phenylalanine; L-Tyrosine; Anthranilate; 5-Phospho-alpha-D-ribose 1-diphosphate; Phenylpyruvate; 3,4-Dihydroxybenzoate; Chorismate; Prephenate; D-Erythrose 4-phosphate; Quinate; D-Fructose 1,6-bisphosphate; L-Aspartate 4-semialdehyde; Indole; Shikimate; 3-Hydroxybenzoate; L-Arogenate; 3-Dehydroquinate; D-Fructose 1-phosphate; 3-(4-Hydroxyphenyl)pyruvate; 5-O-(1-Carboxyvinyl)-3-phosphoshikimate; 1-(2-Carboxyphenylamino)-1-deoxy-D-ribulose 5-phosphate; 3-Dehydroshikimate; Shikimate 3-phosphate; Indoleglycerol phosphate; N-(5-Phospho-D-ribosyl)anthranilate; 2-Dehydro-3-deoxy-D-arabino-heptonate 7-phosphate; 6-Deoxy-5-ketofructose 1-phosphate; 2-Amino-3,7-dideoxy-D-threo-hept-6-ulosonic acid; L-Homophenylalanine; 2-Oxo-4-phenylbutyric acid; 2-Benzylmalic acid; 3-Benzylmalic acid; (4R,5R)-4,5-Dihydroxycyclohexa-1(6),2-diene-1-carboxylate

Name of this pathway: Phenylalanine, tyrosine and tryptophan biosynthesis - Ruania halotolerans
KEGG pathway rhal00400
Class: Metabolism > Amino acid metabolism

Related pathways:
  Glycolysis / Gluconeogenesis; Pentose phosphate pathway; Ubiquinone and other terpenoid-quinone biosynthesis; Tyrosine metabolism; Phenylalanine metabolism; Benzoate degradation; Tryptophan metabolism; Carbon fixation by Calvin cycle; Folate biosynthesis; Biosynthesis of siderophore group nonribosomal peptides; Biosynthesis of enediyne antibiotics
